UDP-alpha-D-xylose biosynthesis in Grallaria varia

Class: Nucleotide-sugar biosynthesis. Proteins placed by automatic annotation (unreviewed entries).

Sub-pathway: UDP-alpha-D-xylose from UDP-alpha-D-glucuronate
Step 1 of 1: UDP-glucuronate decarboxylase (EC 4.1.1.35). Genes: Uxs1 (GRAVAR_R01458, A0A7K8ZFY3)
  UDP-alpha-D-glucuronate + H(+) = UDP-alpha-D-xylose + CO2 [RHEA:23916]
